S-methyl-L-methionine cycle

Organism: Solanum tuberosum
Source: PotatoCyc table of 20230103 (computationally predicted pathway/genome database)

Reaction steps:
1. S-adenosyl-L-methionine + L-methionine => S-adenosyl-L-homocysteine + S-methyl-L-methionine (EC 2.1.1.12; METHIONINE-S-METHYLTRANSFERASE-RXN)
   enzyme: methionine S-methyltransferase, encoded by Soltu.DM.01G041940
   follows step 2
2. L-homocysteine + S-methyl-L-methionine => 2 L-methionine + H+ (EC 2.1.1.10; MMUM-RXN)
   enzyme: homocysteine S-methyltransferase, encoded by Soltu.DM.09G020130, Soltu.DM.09G024840

Genes (3): Soltu.DM.01G041940, Soltu.DM.09G020130, Soltu.DM.09G024840

Identifier: PWY-5441
Synonyms: SMM cycle
Pathway class: L-methionine Salvage
Evidence in the reference record: experimental
References: PMID 12692340, 10747987

Summary (from the reference record of this pathway):
S-methylmethionine (SMM) is synthesized from methionine by methionine S-methyltransferase (MMT), a unique enzyme to plants. SMM has been hypothesized to be an essential methyl donor or transport form of sulfur. These remain to be tested. The SMM cycle has been hypothesized to rectify overshoots in the conversion of free methionine required for protein biosynthesis to adenosylmethionine in the SAM cycle (S-adenosyl-L-methionine cycle II) by providing a way to convert the methionine moiety locked up in adenosylmethionine back to free methionine. Alternatively, the SMM cycle has been hypothesized to regulate the cellular adenosylmethionine level hence the methylation ratio. Characterization of an Arabidopsis MMT knock-out mutant, which has a significant higher level of adenosylmethionine content and unaltered free methionine pool, indicates the SMM cycle contributes to regulation of cellular methylation ratio rather than preventing depletion of free methionine. SMM cycle operates through out the plant, and consumes one-half of the adenosylmethionine produced in the Arabidopsis leaves.
